LPS lipid A biosynthesis in Thiocapsa marina 5811

Class: Bacterial outer membrane biogenesis. Proteins placed by automatic annotation (unreviewed entries).

Member: UDP-N-acetylglucosamine diphosphorylase (EC 2.7.7.23); glucosamine-1-phosphate N-acetyltransferase (EC 2.3.1.157). Genes: glmU (ThimaDRAFT_2607, F9UCF5)
  N-acetyl-alpha-D-glucosamine 1-phosphate + UTP + H(+) = UDP-N-acetyl-alpha-D-glucosamine + diphosphate [RHEA:13509]
  alpha-D-glucosamine 1-phosphate + acetyl-CoA = N-acetyl-alpha-D-glucosamine 1-phosphate + CoA + H(+) [RHEA:13725]
Member: UDP-3-O-(3-hydroxymyristoyl)glucosamine N-acyltransferase (EC 2.3.1.191). Genes: lpxD (ThimaDRAFT_2149, F9UAH9), lpxD (ThimaDRAFT_3103, F9UE01)
  a UDP-3-O-[(3R)-3-hydroxyacyl]-alpha-D-glucosamine + a (3R)-hydroxyacyl-[ACP] = a UDP-2-N,3-O-bis[(3R)-3-hydroxyacyl]-alpha-D-glucosamine + holo-[ACP] + H(+) [RHEA:53836]
Member: lipid-A-disaccharide synthase (EC 2.4.1.182). Genes: lpxB (ThimaDRAFT_2146, F9UAH6)
  a lipid X + a UDP-2-N,3-O-bis[(3R)-3-hydroxyacyl]-alpha-D-glucosamine = a lipid A disaccharide + UDP + H(+) [RHEA:67828]
